Threonine and Lysine Metabolism in Chlamydophila pecorum E58
Subsystem of EMBL GEMs Chlamydophila pecorum E58, a genome-scale metabolic model of Chlamydophila pecorum E58. It holds 7 reactions and 4 genes.
The model file names no subsystems; reactions are grouped by the subsystem or pathway that their identifiers have in BiGG, VMH, KEGG or MetaCyc, so a group may be only a fragment of its pathway.

1. Aspartate kinase, EC 2.7.2.4
   L-Aspartate + ATP <-> 4-Phospho-L-aspartate + ADP  (cytosol)
   Genes: WP_013713085.1

2. Dihydrodipicolinate synthase
   L-Aspartate 4-semialdehyde + Pyruvate -> 2,3-Dihydrodipicolinate + H+ + 2 H2O  (cytosol)
   Genes: WP_013713084.1

3. Dihydrodipicolinate reductase (NADPH), EC 1.3.1.26
   2,3-Dihydrodipicolinate + H+ + NADPH -> NADP+ + 2,3,4,5-Tetrahydrodipicolinate  (cytosol)
   Genes: MarsBar_RS04845

4. Tetrahydrodipicolinate succinylase, EC 2.3.1.117
   H2O + Succinyl-CoA + 2,3,4,5-Tetrahydrodipicolinate -> CoA + N-Succinyl-2-L-amino-6-oxoheptanedioate  (cytosol)

5. Succinyldiaminopimelate transaminase, EC 2.6.1.17
   2-Oxoglutarate + N-Succinyl-LL-2,6-diaminoheptanedioate <-> L-Glutamate + N-Succinyl-2-L-amino-6-oxoheptanedioate  (cytosol)

6. Succinyl-diaminopimelate desuccinylase, EC 3.5.1.18
   H2O + N-Succinyl-LL-2,6-diaminoheptanedioate -> LL-2,6-Diaminoheptanedioate + Succinate  (cytosol)

7. Diaminopimelate epimerase, EC 5.1.1.7
   LL-2,6-Diaminoheptanedioate <-> Meso-2,6-Diaminoheptanedioate  (cytosol)
   Genes: WP_013712606.1